Iron-sulfur cluster biosynthesis in Planktothrix rubescens CCAP 1459/22

Class: Cofactor biosynthesis. Proteins placed by automatic annotation (unreviewed entries).

Member: cysteine desulfurase (EC 2.8.1.7). Genes: iscS (PLAN_40267, A0A6J7ZMZ5)
  (sulfur carrier)-H + L-cysteine = (sulfur carrier)-SH + L-alanine [RHEA:43892]
